[NiFe] hydrogenase maturation in Ciceribacter lividus

Class: Protein modification. Proteins placed by automatic annotation (unreviewed entries).

Member. Genes: DFR48_105109 (A0A6I7HLJ3)
  C-terminal L-cysteinyl-[HypE protein] + carbamoyl phosphate + ATP + H2O = C-terminal S-carboxamide-L-cysteinyl-[HypE protein] + AMP + phosphate + diphosphate + H(+) [RHEA:55636]
